One subsystem of AGORA2 Bacillus cereus Rock1 3, a genome-scale metabolic model of Bacillus cereus Rock1 3, version 2.01: 14 reactions and 26 genes.

reaction | equation | compartment | EC | gene rule | PMID
Acetyl-CoA:acetoacetyl-CoA transferase, reversible | Acetoacetyl-CoA + Acetate ⇌ Acetoacetate + Acetyl-CoA | cytosol | 2.8.3.8 | BCERE0017_RS10510 and BCERE0017_RS10505 | -
(R)-3-Hydroxybutanoate:NAD+ oxidoreductase | (R)-3-hydroxybutyrate + NAD+ ⇌ Acetoacetate + H+ + NADH | cytosol | 1.1.1.30 | BCERE0017_RS19325 or WP_000258447.1 | -
acetoin dehydrogenase complex | (R)-Acetoin + CoA + NAD+ ⇌ Acetaldehyde + Acetyl-CoA + H+ + NADH | cytosol | 2.3.1.190 | BCERE0017_RS13110 and BCERE0017_RS13120 and BCERE0017_RS13115 and BCERE0017_RS13125 | -
Acetyl-CoA:butyrate-CoA transferase, reversible | Acetate + Butanoyl-CoA ⇌ Acetyl-CoA + Butyrate | cytosol | 2.8.3.8 | BCERE0017_RS10505 and BCERE0017_RS10510 | -
Butyrate kinase, reversible | ATP + Butyrate ⇌ ADP + Butanoyl phosphate | cytosol | 2.7.2.7 | BCERE0017_RS19790 or WP_000056190.1 | -
acetolactate decarboxylase | (S)-2-Acetolactate + H+ → (R)-Acetoin + CO2 | cytosol | 4.1.1.5 | BCERE0017_RS03245 or WP_000215002.1 | -
R R butanediol dehydrogenase | R R 2 3 Butanediol + NAD+ ⇌ (R)-Acetoin + H+ + NADH | cytosol | 1.1.1.4 | BCERE0017_RS02405 | -
Glutaconyl-1-CoA carboxy-lyase | Glutaconoyl-CoA ⇌ crotonoyl-CoA(4-) + CO2 | cytosol | - | WP_002038676.1 | -
acyl-CoA dehydrogenase (butanoyl-CoA) | crotonoyl-CoA(4-) + H+ + NADH ⇌ Butanoyl-CoA + NAD+ | cytosol | 1.3.8.1 | BCERE0017_RS25390 or BCERE0017_RS10305 or BCERE0017_RS25395 or BCERE0017_RS23310 or BCERE0017_RS14070 | -
acyl-CoA dehydrogenase (butanoyl-CoA) | Butanoyl-CoA + FAD → crotonoyl-CoA(4-) + FADH2 | cytosol | - | BCERE0017_RS11610 | -
Hydroxymethylglutaryl-CoA lyase | Hydroxymethylglutaryl-CoA → Acetoacetate + Acetyl-CoA | cytosol | 4.1.3.4 | mvaB or BCERE0017_RS11595 | -
acetoacetyl-CoA reductase reversible | Acetoacetyl-CoA + H+ + NADPH → (S)-3-hydroxybutanoyl-CoA(4-) + NADP+ | cytosol | - | (I0K03_RS25990 or BCERE0017_RS25400) or (BCERE0017_RS25400 or I0K03_RS25990) | -
(S,S)-Butane-2,3-diol:NAD+ oxidoreductase | (S,S)-2,3-Butanediol + NAD+ ⇌ (S)-Acetoin + H+ + NADH | cytosol | 1.1.1.76 | BCERE0017_RS02405 | -
succinate-semialdehyde dehydrogenase (NAD), reversible | H2O + NAD+ + Succinic semialdehyde ⇌ 2 H+ + NADH + Succinate | cytosol | 1.2.1.16, 1.2.1.24 | WP_000261833.1 or WP_000218133.1 | -

Subsystem: Butanoate metabolism